Pathway: Ascorbate and aldarate metabolism - Pectobacterium colocasium
KEGG pathway pcoa00053
Organism: Pectobacterium colocasium (Prokaryotes > Bacteria > Enterobacteria > Pectobacterium)
The steps and any description are KEGG's general ones. This genome's genes are matched to them by orthology.
Only part of this genome's gene assignments is listed here.
Class: Metabolism > Carbohydrate metabolism

Reactions:
  Ascorbate => L-Ascorbate 6-phosphate. Protein N(pi)-phospho-L-histidine + Ascorbate <=> Protein histidine + L-Ascorbate 6-phosphate (R07671, EC 2.7.1.194). Catalysed by ascorbate PTS system EIIA or EIIAB component: PJ912_08200; ascorbate PTS system EIIB component: PJ912_08205, PJ912_25145; ascorbate PTS system EIIC component: PJ912_25140.
